Pentose phosphate pathway in Ureaplasma parvum serovar 14 str ATCC 33697
Subsystem of AGORA2 Ureaplasma parvum serovar 14 str ATCC 33697, a genome-scale metabolic model of Ureaplasma parvum serovar 14 str ATCC 33697, version 2.01. It holds 9 reactions and 9 genes.

- 2-deoxy-D-ribose 5-phosphate(2-) <=> Acetaldehyde + Glyceraldehyde 3-phosphate in the cytosol. 2-Deoxy-D-ribose-5-phosphate acetaldehyde-lyase (EC 4.1.2.4), encoded by UPA14_RS01175. MetaNetX MNXR50871.
- Glyceraldehyde 3-phosphate + Sedoheptulose 7-phosphate <=> D-Erythrose 4-phosphate + D-Fructose 6-phosphate in the cytosol. Transaldolase (EC 2.2.1.2), no gene assigned. KEGG R01827; MetaNetX MNXR104715.
- Sedoheptulose 1,7-bisphosphate <=> Dihydroxyacetone phosphate + D-Erythrose 4-phosphate in the cytosol. Sedoheptulose 1,7-bisphosphate D-glyceraldehyde-3-phosphate-lyase (EC 4.1.2.13), encoded by UPA14_RS01235. MetaNetX MNXR2186.
- D-Erythrose 4-phosphate + D-xylulose 5-phosphate(2-) <=> D-Fructose 6-phosphate + Glyceraldehyde 3-phosphate in the cytosol. Transketolase (EC 2.2.1.1), encoded by 515609.4.219_42.peg. KEGG R01830; MetaNetX MNXR104869.
- alpha-D-Ribose 5-phosphate + D-xylulose 5-phosphate(2-) <=> Glyceraldehyde 3-phosphate + Sedoheptulose 7-phosphate in the cytosol. Transketolase (EC 2.2.1.1), encoded by 515609.4.219_42.peg. MetaNetX MNXR104868.
- ATP + Sedoheptulose 7-phosphate => ADP + H+ + Sedoheptulose 1,7-bisphosphate in the cytosol. ATPSedoheptulose 7-phosphate 1-phosphotransferase (EC 2.7.1.11), encoded by UPA14_RS02110 or UPA14_RS01700. MetaNetX MNXR4174.
- ATP + alpha-D-Ribose 5-phosphate <=> AMP + H+ + 5-Phospho-alpha-D-ribose 1-diphosphate in the cytosol. Phosphoribosylpyrophosphate Synthetase (EC 2.7.6.1), encoded by WP_006689155.1 or UPA14_RS02145. MetaNetX MNXR103215.
- alpha-D-Ribose 5-phosphate <=> D-ribulose 5-phosphate(2-) in the cytosol. Ribose-5-Phosphate Isomerase (EC 5.3.1.6), encoded by UPA14_RS01305. MetaNetX MNXR104084.
- D-ribulose 5-phosphate(2-) <=> D-xylulose 5-phosphate(2-) in the cytosol. Ribulose 5-Phosphate 3-Epimerase (EC 5.1.3.1), encoded by UPA14_RS00450. KEGG R01529; MetaNetX MNXR104083.

Genes: UPA14_RS01175, UPA14_RS01235, UPA14_RS02110, UPA14_RS01700, WP_006689155.1, UPA14_RS02145, UPA14_RS00450, UPA14_RS01305, 515609.4.219_42.peg